MapMan bin: Cytoskeleton organisation > actin and tubulin folding > post-CCT Tubulin folding pathway > TFC tubulin folding cofactors > cofactor (TFC-C)
Species: Glycine max
Database: MapMan bin assignment (PLAZA 5.0)
Identifier: 20.3.3.1.3
Parent bin: Cytoskeleton organisation > actin and tubulin folding > post-CCT Tubulin folding pathway > TFC tubulin folding cofactors

Genes assigned to this bin (2):
- LOC100812076 (tubulin-folding cofactor C)
- LOC100793943 (tubulin-folding cofactor C)
